FMN biosynthesis in Litoreibacter arenae DSM 19593

Class: Cofactor biosynthesis. Proteins placed by automatic annotation (unreviewed entries).

Sub-pathway: FMN from riboflavin (ATP route)
Step 1 of 1: riboflavin kinase (EC 2.7.1.26); FAD synthase (EC 2.7.7.2). Genes: thalar_00918 (S9QM97)
  riboflavin + ATP = FMN + ADP + H(+) [RHEA:14357]
  FMN + ATP + H(+) = FAD + diphosphate [RHEA:17237]
